Glutamate metabolism in Croceibacter atlanticus HTCC2559
Subsystem of EMBL GEMs Croceibacter atlanticus HTCC2559, a genome-scale metabolic model of Croceibacter atlanticus HTCC2559. It holds 5 reactions and 6 genes.
The model file names no subsystems; reactions are grouped by the subsystem or pathway that their identifiers have in BiGG, VMH, KEGG or MetaCyc, so a group may be only a fragment of its pathway.

1. Glutaminase, EC 6.3.5.5
   L-Glutamine + H2O → L-Glutamate + Ammonium  (periplasm)
   Genes: CA2559_RS02795

2. Glutamine synthetase, EC 6.3.1.2
   ATP + L-Glutamate + Ammonium → ADP + L-Glutamine + H+ + Phosphate  (cytosol)
   Genes: CA2559_RS07485

3. Glutaminase, EC 6.3.5.5
   L-Glutamine + H2O → L-Glutamate + Ammonium  (cytosol)
   Genes: CA2559_RS09560 or CA2559_RS09780

4. Glutamate dehydrogenase  NAD, EC 1.4.1.4
   L-Glutamate + H2O + NAD+ → 2-Oxoglutarate + H+ + NADH + Ammonium  (cytosol)
   Genes: gdhA

5. Glutamate dehydrogenase (NADP), EC 1.4.1.4
   L-Glutamate + H2O + NADP+ ⇌ 2-Oxoglutarate + H+ + NADPH + Ammonium  (cytosol)
   Genes: gdhA or CA2559_RS06635